L-cysteine biosynthesis in Alteraurantiacibacter buctensis

Class: Amino-acid biosynthesis. Proteins placed by automatic annotation (unreviewed entries).

Sub-pathway: L-cysteine from L-serine
Step 2 of 2: cysteine synthase (EC 2.5.1.47). Genes: cysK (GRI99_11300, A0A844YYF4)
  O-acetyl-L-serine + hydrogen sulfide = L-cysteine + acetate [RHEA:14829]
